L-lysine degradation via saccharopine pathway in Jeotgalibacillus alimentarius

Class: Amino-acid degradation. Proteins placed by automatic annotation (unreviewed entries).

Sub-pathway: glutaryl-CoA from L-lysine
Step 6 of 6: dihydrolipoyllysine-residue succinyltransferase (EC 2.3.1.61). Genes: KP77_20300 (A0A0C2S456)
  N(6)-[(R)-dihydrolipoyl]-L-lysyl-[protein] + succinyl-CoA = N(6)-[(R)-S(8)-succinyldihydrolipoyl]-L-lysyl-[protein] + CoA [RHEA:15213]
